Membrane Lipid Metabolism in Streptomyces auratus AGR0001
Subsystem of EMBL GEMs Streptomyces auratus AGR0001, a genome-scale metabolic model of Streptomyces auratus AGR0001. It holds 51 reactions and 36 genes.
The model file names no subsystems; reactions are grouped by the subsystem or pathway that their identifiers have in BiGG, VMH, KEGG or MetaCyc, so a group may be only a fragment of its pathway.

1. Acyl-CoA dehydrogenase (butanoyl-CoA), EC 1.3.99.3
   Butanoyl-CoA + FAD ⇌ Crotonoyl-CoA + FADH2  (cytosol)
   Genes: WP_006602154.1 or WP_006602518.1 or WP_006604467.1 or WP_006607209.1 or WP_040898813.1 or WP_040899106.1

2. 3-hydroxyacyl-CoA dehydratase (3-hydroxybutanoyl-CoA), EC 4.2.1.55
   (S)-3-Hydroxybutanoyl-CoA ⇌ Crotonoyl-CoA + H2O  (cytosol)
   Genes: WP_006602028.1 or WP_006602456.1 or WP_006603007.1 or WP_006603531.1 or WP_006607196.1 or WP_051006998.1

3. Acyl-CoA dehydrogenase (hexanoyl-CoA), EC 1.3.99.3
   FAD + Hexanoyl-CoA (n-C6:0CoA) ⇌ FADH2 + Trans-Hex-2-enoyl-CoA  (cytosol)
   Genes: WP_006602154.1 or WP_006602518.1 or WP_006604467.1 or WP_006607209.1 or WP_040898813.1 or WP_040899106.1

4. 3-hydroxyacyl-CoA dehydratase (3-hydroxyhexanoyl-CoA), EC 4.2.1.74
   (S)-3-Hydroxyhexanoyl-CoA ⇌ H2O + Trans-Hex-2-enoyl-CoA  (cytosol)
   Genes: WP_006602028.1 or WP_006602456.1 or WP_006603007.1 or WP_006603531.1 or WP_006607196.1 or WP_051006998.1

5. Acyl-CoA dehydrogenase (octanoyl-CoA), EC 1.3.99.3
   FAD + Octanoyl-CoA (n-C8:0CoA) ⇌ FADH2 + Trans-Oct-2-enoyl-CoA  (cytosol)
   Genes: WP_006602154.1 or WP_006602518.1 or WP_006604467.1 or WP_006607209.1 or WP_040898813.1 or WP_040899106.1

6. 3-hydroxyacyl-CoA dehydratase (3-hydroxyoctanoyl-CoA), EC 4.2.1.74
   (S)-3-Hydroxyoctanoyl-CoA ⇌ H2O + Trans-Oct-2-enoyl-CoA  (cytosol)
   Genes: WP_006602028.1 or WP_006602456.1 or WP_006603007.1 or WP_006603531.1 or WP_006607196.1 or WP_051006998.1

7. Acyl-CoA dehydrogenase (dodecanoyl-CoA), EC 1.3.99.3
   Dodecanoyl-CoA (n-C12:0CoA) + FAD → Trans-Dodec-2-enoyl-CoA + FADH2  (cytosol)
   Genes: WP_006602154.1 or WP_006602518.1 or WP_006604467.1 or WP_006607209.1 or WP_040898813.1 or WP_040899106.1

8. 3-hydroxyacyl-CoA dehydratase (3-hydroxydodecanoyl-CoA), EC 4.2.1.74
   (S)-3-Hydroxydodecanoyl-CoA ⇌ Trans-Dodec-2-enoyl-CoA + H2O  (cytosol)
   Genes: WP_006602028.1 or WP_006602456.1 or WP_006603007.1 or WP_006607196.1 or WP_051006998.1

9. Acyl-CoA dehydrogenase (tetradecanoyl-CoA), EC 1.3.99.3
   FAD + Tetradecanoyl-CoA (n-C14:0CoA) ⇌ FADH2 + Trans-Tetradec-2-enoyl-CoA  (cytosol)
   Genes: WP_006602154.1 or WP_006602518.1 or WP_006604467.1 or WP_006607209.1 or WP_040898813.1 or WP_040899106.1

10. 3-cis-2-trans-enoyl-CoA isomerase, EC 5.3.3.8
   Tetradecenoyl-CoA (n-C14:1CoA) ⇌ Trans-Tetradec-2-enoyl-CoA  (cytosol)
   Genes: WP_006602028.1 or WP_006603007.1 or WP_006607196.1 or WP_051006998.1

11. 3-hydroxyacyl-CoA dehydratase (3-hydroxytetradecanoyl-CoA), EC 4.2.1.74
   (S)-3-Hydroxytetradecanoyl-CoA ⇌ H2O + Trans-Tetradec-2-enoyl-CoA  (cytosol)
   Genes: WP_006602028.1 or WP_006602456.1 or WP_006603007.1 or WP_006603531.1 or WP_006607196.1 or WP_051006998.1

12. Acyl-CoA dehydrogenase (octadecanoyl-CoA)
   FAD + Stearoyl-CoA (n-C18:0CoA) ⇌ FADH2 + Trans-Octadec-2-enoyl-CoA  (cytosol)
   Genes: WP_006602154.1 or WP_006602518.1 or WP_006604467.1 or WP_006607209.1 or WP_040898813.1 or WP_040899106.1

13. 3-cis-2-trans-enoyl-CoA isomerase, EC 5.3.3.8
   Octadecenoyl-CoA (n-C18:1CoA) ⇌ Trans-Octadec-2-enoyl-CoA  (cytosol)
   Genes: WP_006602028.1 or WP_006603007.1 or WP_006607196.1 or WP_051006998.1

14. 3-hydroxyacyl-CoA dehydratase (3-hydroxyoctadecanoyl-CoA), EC 4.2.1.134
   (S)-3-Hydroxyoctadecanoyl-CoA ⇌ H2O + Trans-Octadec-2-enoyl-CoA  (cytosol)
   Genes: WP_006602028.1 or WP_006602456.1 or WP_006603007.1 or WP_006607196.1 or WP_051006998.1

15. 3-cis-2-trans-enoyl-CoA isomerase, EC 5.3.3.8
   Hexadecenoyl-CoA (n-C16:1CoA) ⇌ Trans-Hexadec-2-enoyl-CoA  (cytosol)
   Genes: WP_006602028.1 or WP_006603007.1 or WP_006607196.1 or WP_051006998.1

16. Acyl-CoA dehydrogenase (hexadecanoyl-CoA), EC 1.3.99.3
   FAD + Palmitoyl-CoA (n-C16:0CoA) ⇌ FADH2 + Trans-Hexadec-2-enoyl-CoA  (cytosol)
   Genes: WP_006602154.1 or WP_006602518.1 or WP_006604467.1 or WP_006607209.1 or WP_040898813.1 or WP_040899106.1

17. 3-hydroxyacyl-CoA dehydratase (3-hydroxyhexadecanoyl-CoA), EC 4.2.1.74
   (S)-3-Hydroxyhexadecanoyl-CoA ⇌ H2O + Trans-Hexadec-2-enoyl-CoA  (cytosol)
   Genes: WP_006602028.1 or WP_006602456.1 or WP_006603007.1 or WP_006603531.1 or WP_006607196.1 or WP_051006998.1

18. Acetyl-CoA C-acetyltransferase, EC 2.3.1.9
   2 Acetyl-CoA ⇌ Acetoacetyl-CoA + CoA  (cytosol)
   Genes: WP_006602455.1 or WP_006603064.1 or WP_006605174.1 or WP_006605909.1 or WP_006605928.1 or WP_006606660.1

19. 3-hydroxyacyl-CoA dehydrogenase (acetoacetyl-CoA), EC 1.1.1.35
   Acetoacetyl-CoA + H+ + NADH ⇌ (S)-3-Hydroxybutanoyl-CoA + NAD+  (cytosol)
   Genes: WP_006602148.1 or WP_006602456.1 or WP_006603078.1

20. 3-hydroxyacyl-CoA dehydrogenase (acetoacetyl-CoA), EC 1.1.1.35
   (S)-3-Hydroxybutanoyl-CoA + NAD+ → Acetoacetyl-CoA + H+ + NADH  (cytosol)
   Genes: WP_006602456.1 or WP_006607644.1

21. 3-ketoacyl-CoA thiolase, EC 2.3.1.9
   Acetoacetyl-CoA + CoA → 2 Acetyl-CoA  (cytosol)
   Genes: WP_006605174.1 or WP_006606660.1

22. Acetyl-CoA C-acyltransferase (butanoyl-CoA) (r), EC 2.3.1.9
   Acetyl-CoA + Butanoyl-CoA ⇌ 3-Oxohexanoyl-CoA + CoA  (cytosol)
   Genes: WP_006602455.1 or WP_006605174.1 or WP_006605909.1

23. 3-hydroxyacyl-CoA dehydrogenase (3-oxohexanoyl-CoA), EC 1.1.1.35
   3-Oxohexanoyl-CoA + H+ + NADH ⇌ (S)-3-Hydroxyhexanoyl-CoA + NAD+  (cytosol)
   Genes: WP_006602148.1 or WP_006602456.1 or WP_006603078.1

24. 3-hydroxyacyl-CoA dehydrogenase (3-oxohexanoyl-CoA), EC 1.1.1.35
   (S)-3-Hydroxyhexanoyl-CoA + NAD+ → 3-Oxohexanoyl-CoA + H+ + NADH  (cytosol)
   Genes: WP_006602456.1 or WP_006607644.1

25. Acetyl-CoA C-acyltransferase (hexanoyl-CoA) (r), EC 2.3.1.9
   Acetyl-CoA + Hexanoyl-CoA (n-C6:0CoA) ⇌ 3-Oxooctanoyl-CoA + CoA  (cytosol)
   Genes: WP_006602455.1 or WP_006605174.1 or WP_006605909.1

26. 3-hydroxyacyl-CoA dehydrogenase (3-oxooctanoyl-CoA), EC 1.1.1.35
   3-Oxooctanoyl-CoA + H+ + NADH ⇌ (S)-3-Hydroxyoctanoyl-CoA + NAD+  (cytosol)
   Genes: WP_006602148.1 or WP_006602456.1 or WP_006603078.1

27. 3-hydroxyacyl-CoA dehydrogenase (3-oxooctanoyl-CoA), EC 1.1.1.35
   (S)-3-Hydroxyoctanoyl-CoA + NAD+ → 3-Oxooctanoyl-CoA + H+ + NADH  (cytosol)
   Genes: WP_006602456.1 or WP_006607644.1

28. Acetyl-CoA C-acyltransferase (octanoyl-CoA) (r), EC 2.3.1.9
   Acetyl-CoA + Octanoyl-CoA (n-C8:0CoA) ⇌ 3-Oxodecanoyl-CoA + CoA  (cytosol)
   Genes: WP_006602455.1 or WP_006605174.1 or WP_006605909.1

29. 3-hydroxyacyl-CoA dehydrogenase (3-oxodecanoyl-CoA), EC 1.1.1.35
   3-Oxodecanoyl-CoA + H+ + NADH ⇌ (S)-3-Hydroxydecanoyl-CoA + NAD+  (cytosol)
   Genes: WP_006602148.1 or WP_006602456.1 or WP_006603078.1

30. 3-hydroxyacyl-CoA dehydratase (3-hydroxydecanoyl-CoA), EC 4.2.1.74
   (S)-3-Hydroxydecanoyl-CoA ⇌ Trans-Dec-2-enoyl-CoA + H2O  (cytosol)
   Genes: WP_006602028.1 or WP_006602456.1 or WP_006603007.1 or WP_006603531.1 or WP_006607196.1 or WP_051006998.1

31. Acyl-CoA dehydrogenase (decanoyl-CoA), EC 1.3.99.3
   Decanoyl-CoA (n-C10:0CoA) + FAD ⇌ Trans-Dec-2-enoyl-CoA + FADH2  (cytosol)
   Genes: WP_006602154.1 or WP_006602518.1 or WP_006604467.1 or WP_006607209.1 or WP_040898813.1 or WP_040899106.1

32. 3-hydroxyacyl-CoA dehydrogenase (3-oxodecanoyl-CoA), EC 1.1.1.35
   (S)-3-Hydroxydecanoyl-CoA + NAD+ → 3-Oxodecanoyl-CoA + H+ + NADH  (cytosol)
   Genes: WP_006602456.1 or WP_006607644.1

33. Acetyl-CoA C-acyltransferase (dodecanoyl-CoA) (r), EC 2.3.1.9
   Acetyl-CoA + Dodecanoyl-CoA (n-C12:0CoA) ⇌ 3-Oxotetradecanoyl-CoA + CoA  (cytosol)
   Genes: WP_006602455.1 or WP_006605174.1 or WP_006605909.1

34. 3-hydroxyacyl-CoA dehydrogenase (3-oxotetradecanoyl-CoA), EC 1.1.1.35
   3-Oxotetradecanoyl-CoA + H+ + NADH ⇌ (S)-3-Hydroxytetradecanoyl-CoA + NAD+  (cytosol)
   Genes: WP_006602148.1 or WP_006602456.1 or WP_006603078.1

35. 3-hydroxyacyl-CoA dehydrogenase (3-oxotetradecanoyl-CoA), EC 1.1.1.35
   (S)-3-Hydroxytetradecanoyl-CoA + NAD+ → 3-Oxotetradecanoyl-CoA + H+ + NADH  (cytosol)
   Genes: WP_006602456.1 or WP_006607644.1

36. Acetyl-CoA C-acyltransferase (tetradecanoyl-CoA) (r), EC 2.3.1.9
   Acetyl-CoA + Tetradecanoyl-CoA (n-C14:0CoA) ⇌ 3-Oxohexadecanoyl-CoA + CoA  (cytosol)
   Genes: WP_006602455.1 or WP_006605174.1 or WP_006605909.1

37. 3-hydroxyacyl-CoA dehydrogenase (3-oxohexadecanoyl-CoA), EC 1.1.1.35
   3-Oxohexadecanoyl-CoA + H+ + NADH ⇌ (S)-3-Hydroxyhexadecanoyl-CoA + NAD+  (cytosol)
   Genes: WP_006602148.1 or WP_006602456.1 or WP_006603078.1

38. 3-hydroxyacyl-CoA dehydrogenase (3-oxohexadecanoyl-CoA), EC 1.1.1.35
   (S)-3-Hydroxyhexadecanoyl-CoA + NAD+ → 3-Oxohexadecanoyl-CoA + H+ + NADH  (cytosol)
   Genes: WP_006602456.1 or WP_006607644.1

39. Acetyl-CoA acyltransferase (hexadecanoyl-CoA), (r)
   3-Oxooctadecanoyl-CoA + CoA ⇌ Acetyl-CoA + Palmitoyl-CoA (n-C16:0CoA)  (cytosol)
   Genes: WP_006602455.1 or WP_006605174.1 or WP_006605909.1 or WP_006606660.1

40. Acetyl-CoA carboxylase, EC 6.4.1.2
   Acetyl-CoA + ATP + Bicarbonate → ADP + H+ + Malonyl-CoA + Phosphate  (cytosol)
   Genes: WP_006603534.1 and WP_040901352.1

41. Malonyl-CoA-ACP transacylase, EC 2.3.1.86
   Acyl carrier protein + Malonyl-CoA ⇌ CoA + Malonyl-[acyl-carrier protein]  (cytosol)
   Genes: WP_006605827.1 or WP_006606847.1 or (WP_006602495.1 and WP_006604857.1)

42. Beta-ketoacyl-ACP synthase, EC 2.3.1.86
   Acetyl-ACP + H+ + Malonyl-[acyl-carrier protein] → Acyl carrier protein + Acetoacetyl-ACP + CO2  (cytosol)
   Genes: WP_006602550.1 or WP_006603182.1 or WP_006605824.1 or WP_006606717.1 or WP_040901237.1 or (WP_006602498.1 and WP_006605824.1)

43. Acetyl-CoA ACP transacylase, EC 2.3.1.86
   Acyl carrier protein + Acetyl-CoA ⇌ Acetyl-ACP + CoA  (cytosol)
   Genes: WP_006602498.1 or WP_006602550.1 or WP_006603182.1 or WP_006605824.1 or WP_006606717.1 or WP_040901237.1 or (WP_006602495.1 and WP_006604857.1)

44. Beta-ketoacyl-ACP synthase (2), EC 2.3.1.180
   Acetyl-CoA + H+ + Malonyl-[acyl-carrier protein] → Acetoacetyl-ACP + CO2 + CoA  (cytosol)
   Genes: WP_006602550.1 or WP_006603182.1 or WP_006605824.1 or WP_006606717.1 or WP_040901237.1 or (WP_006602498.1 and WP_006605824.1)

45. 3-hydroxy-myristoyl-ACP synthesis
   Dodecanoyl-ACP (n-C12:0ACP) + 2 H+ + Malonyl-[acyl-carrier protein] + NADPH → (R)-3-Hydroxytetradecanoyl-[acyl-carrier protein] + Acyl carrier protein + CO2 + NADP+  (cytosol)
   Genes: (WP_006602365.1 and WP_006605824.1) or (WP_006602498.1 and WP_006605824.1 and WP_006606493.1) or (WP_006602498.1 and WP_006605824.1 and WP_006607587.1) or (WP_006602498.1 and WP_006605824.1 and WP_006607644.1)

46. Malonyl-ACP decarboxylase, EC 4.1.1.87
   H+ + Malonyl-[acyl-carrier protein] → Acetyl-ACP + CO2  (cytosol)
   Genes: WP_006602550.1 or WP_006603182.1 or WP_006605824.1 or WP_040901237.1

47. Acetyl-CoA C-acyltransferase (decanoyl-CoA) (r), EC 2.3.1.9
   3-Oxododecanoyl-CoA + CoA → Acetyl-CoA + Decanoyl-CoA (n-C10:0CoA)  (cytosol)
   Genes: WP_006602455.1 or WP_006605174.1 or WP_006605909.1

48. 3-hydroxyacyl-CoA dehydrogenase (3-oxododecanoyl-CoA), EC 1.1.1.35
   3-Oxododecanoyl-CoA + H+ + NADH ⇌ (S)-3-Hydroxydodecanoyl-CoA + NAD+  (cytosol)
   Genes: WP_006602148.1 or WP_006602456.1 or WP_006603078.1

49. 3-hydroxyacyl-CoA dehydrogenase (3-oxododecanoyl-CoA), EC 1.1.1.35
   (S)-3-Hydroxydodecanoyl-CoA + NAD+ → 3-Oxododecanoyl-CoA + H+ + NADH  (cytosol)
   Genes: WP_006602456.1 or WP_006607644.1

50. 3-hydroxyacyl-CoA dehydrogenase (3-oxooctadecanoyl-CoA), peroxisomal, EC 1.1.1.35
   3-Oxooctadecanoyl-CoA + H+ + NADH ⇌ (S)-3-Hydroxyoctadecanoyl-CoA + NAD+  (cytosol)
   Genes: WP_006602148.1 or WP_006602456.1 or WP_006603078.1

51. 3-hydroxyacyl-CoA dehydrogenase (3-oxooctadecanoyl-CoA), EC 1.1.1.35
   (S)-3-Hydroxyoctadecanoyl-CoA + NAD+ → 3-Oxooctadecanoyl-CoA + H+ + NADH  (cytosol)
   Genes: WP_006602456.1

Genes: WP_006602455.1, WP_006603064.1, WP_006605174.1, WP_006605909.1, WP_006605928.1, WP_006606660.1, WP_006603534.1, WP_040901352.1, WP_006602154.1, WP_006602518.1, WP_006604467.1, WP_006607209.1, WP_040898813.1, WP_040899106.1, WP_006602498.1, WP_006602550.1, WP_006603182.1, WP_006605824.1, WP_006606717.1, WP_040901237.1, WP_006602495.1, WP_006604857.1, WP_006602028.1, WP_006603007.1, WP_006607196.1, WP_051006998.1, WP_006602456.1, WP_006603531.1, WP_006602148.1, WP_006603078.1, WP_006607644.1, WP_006602365.1, WP_006606493.1, WP_006607587.1, WP_006605827.1, WP_006606847.1